DNA damage response > mismatch repair (MMR)
Triticum aestivum, MapMan bin assignment (PLAZA 5.0)

Identifier: 14.7
Parent bin: DNA damage response
Child terms with annotated genes: DNA damage response > mismatch repair (MMR) > MSH2-x mismatch repair heterodimer components (11); DNA damage response > mismatch repair (MMR) > MLH1-PMS1 heterodimer (8)

DNA damage response > mismatch repair (MMR) > MSH2-x mismatch repair heterodimer components (11):
LOC123043304, LOC123045913, LOC123055834, LOC123060447, LOC123068987, LOC123103708, LOC123117237, LOC123121484, LOC542874, LOC542976, LOC542978

DNA damage response > mismatch repair (MMR) > MLH1-PMS1 heterodimer (8):
LOC123063511, LOC123127556, LOC123144674, LOC123072612, LOC123150943, LOC123137302, LOC123080803, LOC123080801
